DNA replication - Atta cephalotes (leaf cutting ant)
KEGG pathway acep03030
Organism: Atta cephalotes (leaf cutting ant) (Eukaryotes > Animals > Insects > Hymenoptera)
The steps and any description are KEGG's general ones. This genome's genes are matched to them by orthology.
Class: Genetic Information Processing > Replication and repair

A complex network of interacting proteins and enzymes is required for DNA replication. Generally, DNA replication follows a multistep enzymatic pathway. At the DNA replication fork, a DNA helicase (DnaB or MCM complex) precedes the DNA synthetic machinery and unwinds the duplex parental DNA in cooperation with the SSB or RPA. On the leading strand, replication occurs continuously in a 5 to 3 direction, whereas on the lagging strand, DNA replication occurs discontinuously by synthesis and joining of short Okazaki fragments. In prokaryotes, the leading strand replication apparatus consists of a DNA polymerase (pol III core), a sliding clamp (beta), and a clamp loader (gamma delta complex). The DNA primase (DnaG) is needed to form RNA primers. Normally, during replication of the lagging-strand DNA template, an RNA primer is removed either by an RNase H or by the 5 to 3 exonuclease activity of DNA pol I, and the DNA ligase joins the Okazaki fragments. In eukaryotes, three DNA polymerases (alpha, delta, and epsilon) have been identified. DNA primase forms a permanent complex with DNA polymerase alpha. PCNA and RFC function as a clamp and a clamp loader. FEN 1 and RNase H1 remove the RNA from the Okazaki fragments and DNA ligase I joins the DNA.

Genes:
  105616992: LOW QUALITY PROTEIN: DNA primase large subunit-like [K02685]
  DNApol-delta (105617184): DNA polymerase delta catalytic subunit [K02327; EC 2.7.7.7]
  DNApol-epsilon255 (105617488): DNA polymerase epsilon catalytic subunit A [K02324; EC 2.7.7.7]
  Mcm5 (105617567): DNA replication licensing factor Mcm5 [K02209; EC 5.6.2.3]
  DNApol-epsilon58 (105617595): DNA polymerase epsilon subunit 2 [K02325; EC 2.7.7.7]
  PCNA (105617623): proliferating cell nuclear antigen [K04802]
  105618009: ribonuclease H2 subunit C [K10745]
  RfC4 (105618239): replication factor C subunit 2 [K10755]
  105618562: DNA polymerase delta small subunit-like [K02328]
  105618821: uncharacterized protein LOC105618821 [K10740]
  DNAlig1 (105619094): DNA ligase 1 [K10747; EC 6.5.1.1, 6.5.1.6, 6.5.1.7]
  Fen1 (105619269): flap endonuclease 1 [K04799; EC 3.1.-.-]
  105619358: probable DNA primase large subunit [K02685]
  rnh1 (105619627): ribonuclease H1-like [K03469; EC 3.1.26.4]
  Mcm2 (105619697): DNA replication licensing factor Mcm2 [K02540; EC 5.6.2.3]
  105620199: DNA polymerase delta subunit 2-like [K02328]
  RpA-70 (105620230): replication protein A 70 kDa DNA-binding subunit [K07466]
  DNApol-alpha73 (105620273): DNA polymerase alpha subunit B [K02321]
  Dna2 (105621049): DNA replication ATP-dependent helicase/nuclease DNA2 [K10742; EC 5.6.2.3, 3.1.-.-]
  Mcm7 (105621346): DNA replication licensing factor Mcm7 [K02210; EC 5.6.2.3]
  RfC38 (105621496): replication factor C subunit 3 [K10756]
  105621647: replication factor C subunit 4 [K10755]
  Mcm6 (105621999): DNA replication licensing factor Mcm6 [K02542; EC 5.6.2.3]
  105622687: ribonuclease H2 subunit A [K10743; EC 3.1.26.4]
  RPA2 (105623024): replication protein A 32 kDa subunit [K10739]
  Mcm3 (105623921): DNA replication licensing factor Mcm3 [K02541; EC 5.6.2.3]
  105623989: ribonuclease H2 subunit B [K10744]
  RfC3 (105624122): replication factor C subunit 5 [K10756]
  105624152: DNA primase large subunit-like [K02685]
  DNApol-alpha50 (105624243): DNA primase small subunit [K02684; EC 2.7.7.102]
  mtSSB (105625384): single-stranded DNA-binding protein, mitochondrial [K03111]
  Gnf1 (105625807): replication factor C subunit 1 [K10754]
  dpa (105625900): DNA replication licensing factor MCM4 [K02212; EC 5.6.2.3]
  Chrac-14 (105626047): DNA polymerase epsilon subunit 3 [K02326; EC 2.7.7.7]
  105626100: LOW QUALITY PROTEIN: DNA polymerase delta subunit 3-like [K03504]
  105626211: DNA polymerase delta subunit 3-like [K03504]
  DNApol-alpha180 (105627179): DNA polymerase alpha catalytic subunit [K02320; EC 2.7.7.7]
  PolE4 (105627473): LOW QUALITY PROTEIN: DNA polymerase epsilon subunit 4-like [K03506; EC 2.7.7.7]
